MapMan bin: Photosynthesis > photophosphorylation > ATP synthase complex > assembly > assembly factor (CGL160)
Species: Chenopodium quinoa
Database: MapMan bin assignment (MapMan store resource 546)
Identifier: 1.1.9.3.1
Parent bin: Photosynthesis > photophosphorylation > ATP synthase complex > assembly

Genes assigned to this bin (2):
- aur62039018-ra
- aur62037610-ra
